Organism: Noviherbaspirillum galbum. Proteins placed by automatic annotation (unreviewed entries).

Other members. Genes: nirB (G3574_00650, A0A6B3SJP5), G3574_07250 (A0A6B3STC2)

Pathway: nitrate reduction (assimilation) (nitrogen metabolism) in Noviherbaspirillum galbum.
